D-alanine biosynthesis in Collinsella aerofaciens ATCC 25986

Class: Amino-acid biosynthesis. Proteins placed by automatic annotation (unreviewed entries).

Sub-pathway: D-alanine from L-alanine
Step 1 of 1: alanine racemase (EC 5.1.1.1). Genes: alr (GXM19_07050, A4EBV5)
  L-alanine = D-alanine [RHEA:20249]
